Tetrahydrofolate interconversion in Trametes cinnabarina

Class: One-carbon metabolism. Proteins placed by automatic annotation (unreviewed entries).

Member: glycine hydroxymethyltransferase (EC 2.1.2.1). Genes: BN946_scf184845.g51 (A0A060SAA8)
  (6R)-5,10-methylene-5,6,7,8-tetrahydrofolate + glycine + H2O = (6S)-5,6,7,8-tetrahydrofolate + L-serine [RHEA:15481]
Member: formate--tetrahydrofolate ligase (EC 6.3.4.3). Genes: BN946_scf185002.g103 (A0A060SKH5)
  (6S)-5,6,7,8-tetrahydrofolate + formate + ATP = (6R)-10-formyltetrahydrofolate + ADP + phosphate [RHEA:20221]
Other members. Genes: BN946_scf185008.g111 (A0A060SLQ3), BN946_scf185014.g103 (A0A060SMI2)
